Organism: Secale cereale
Source: MapMan bin assignment (PLAZA 5.0)

Genes assigned to this bin (1):
- GWHGASIY033205

MapMan bin: Protein modification > targeting peptide maturation > mitochondrion > targeting peptid degrading peptidase (PreP)
Identifier: 18.11.2.6
Parent bin: Protein modification > targeting peptide maturation > mitochondrion
